One subsystem of Path2Models BMID000000140937, a genome-scale metabolic model of Phaeosphaeria nodorum (strain SN15 / ATCC MYA-4574 / FGSC 10173): 4 reactions and 2 genes.
The model assigns no subsystems; reactions are grouped by the KEGG pathway of their KEGG reaction, so a group may be only a fragment of its pathway. Arrows are two-way because the pipeline did not curate directions.

1. 3alpha,7alpha-dihydroxy-5beta-cholestanoyl-CoA 25-epimerase, EC 5.1.99.4
   (25R)-3alpha,7alpha-dihydroxy-5beta-cholestan-26-oyl-CoA(4-) <-> (25S)-3α,7α-dihydroxy-5β-cholestanoyl-CoA  (intracellular)
   Genes: SNOG_11028

2. 3alpha,7alpha,12alpha-trihydroxy-5beta-cholestan-26-oyl-CoA 25-epimerase, EC 5.1.99.4
   (25R)-3alpha,7alpha,12alpha-trihydroxy-5beta-cholestan-26-oyl-CoA(4-) <-> (25S)-3α,7α,12α-trihydroxy-5β-cholestanoyl-CoA  (intracellular)
   Genes: SNOG_11028

3. 3alpha,7alpha,12alpha-trihydroxy-5beta-cholanoyl-CoA:propanoyl-CoA C-acyltransferase, EC 2.3.1.154, 2.3.1.16, 2.3.1.176
   CoA + 3alpha,7alpha,12alpha-trihydroxy-24-oxo-5beta-cholestan-26-oyl-CoA(4-) <-> choloyl-CoA + propionyl-CoA(4-)  (intracellular)
   Genes: SNOG_05110

4. Propanoyl-CoA:acetyl-CoA C-acyltransferase, EC 2.3.1.154, 2.3.1.176
   CoA + 3α,7α-dihydroxy-24-oxo-5β-cholestanoyl CoA <-> chenodeoxycholoyl-CoA + propionyl-CoA(4-)  (intracellular)
   Genes: SNOG_05110

Genes: SNOG_11028, SNOG_05110

Subsystem: Primary bile acid biosynthesis